One subsystem of AGORA2 Anaerococcus tetradius ATCC 35098, a genome-scale metabolic model of Anaerococcus tetradius ATCC 35098, version 2.01: 9 reactions and 7 genes.

- N-acetyl-D-glucosamine 6-phosphate(2-) + H2O → Acetate + D-Glucosamine 6-phosphate in the cytosol. N-Acetylglucosamine-6-Phosphate Deacetylase (EC 3.5.1.25), encoded by HMPREF0077_RS08260.
- D-Glucosamine 6-phosphate + H2O → D-Fructose 6-phosphate + Ammonium in the cytosol. Glucosamine-6-Phosphate Deaminase (EC 3.5.99.6), encoded by HMPREF0077_RS03785.
- D-Fructose 6-phosphate + L-glutamine → D-Glucosamine 6-phosphate + L-glutamate in the cytosol. Glutamine-Fructose-6-Phosphate Transaminase (EC 2.6.1.16), encoded by HMPREF0077_RS03270.
- N-Acetyl-D-glucosamine 1-phosphate + H+ + UTP → Diphosphate + UDP-N-acetyl-alpha-D-glucosamine(2-) in the cytosol. UDP-N-Acetylglucosamine Diphosphorylase (EC 2.7.7.23), encoded by HMPREF0077_RS00870 and HMPREF0077_RS00870.
- UDP-N-acetyl-alpha-D-glucosamine(2-) ⇌ UDP-N-acetyl-D-mannosamine in the cytosol. UDP-N-acetylglucosamine 2-epimerase (EC 5.1.3.14), encoded by HMPREF0077_RS06770.
- UDP-N-acetyl-D-mannosamine + Undecaprenyl diphospho N-acetyl-glucosamine ⇌ N-Acetyl-beta-D-mannosaminyl-1,4-N-acetyl-D- glucosaminyldiphosphoundecaprenol + H+ + UDP in the cytosol. beta-1,4-N-acetylmannosaminyltransferase (EC 2.4.1.187), no gene assigned.
- H2O + UDP-N-acetyl-alpha-D-glucosamine(2-) ⇌ N-acetyl-D-mannosamine + H+ + UDP in the cytosol. UDP-N-acetyl-D-glucosamine 2-epimerase (Hydrolysis) (EC 3.2.1.183, 5.1.3.14, 5.1.3.7), encoded by HMPREF0077_RS06770.
- UDP-N-acetyl-alpha-D-glucosamine(2-) ⇌ UDP-N-acetyl-D-galactosamine(2-) in the cytosol. UDP-N-Acetylglucosamine 4-Epimerase (EC 5.1.3.7), encoded by HMPREF0077_RS03685.
- Phosphoenolpyruvate + UDP-N-acetyl-alpha-D-glucosamine(2-) ⇌ phosphate + UDP-N-acetyl-3-O-(1-carboxyvinyl)-D-glucosamine in the cytosol. UDP-N-acetylglucosamine 1-carboxyvinyltransferase (EC 2.5.1.7), encoded by HMPREF0077_RS01985.

Subsystem: Aminosugar metabolism